# Protein biosynthesis > ribosome biogenesis > small ribosomal subunit (SSU) > SSU processome > pre-40S ribosomal subunit nuclear assembly > assembly factor (RRP5)

Organism: Setaria italica
Source: MapMan bin assignment (PLAZA 5.0)

Genes assigned to this bin (1):
- Seita.2G077000

Identifier: 17.1.3.2.1.9
Parent bin: Protein biosynthesis > ribosome biogenesis > small ribosomal subunit (SSU) > SSU processome > pre-40S ribosomal subunit nuclear assembly
